Phytohormone action > abscisic acid > transport
Spirodela polyrhiza, MapMan bin assignment (PLAZA 5.0)

Identifier: 11.1.4
Parent bin: Phytohormone action > abscisic acid
Child terms with annotated genes: Phytohormone action > abscisic acid > transport > abscisic acid transporter (AIT) (2)

Phytohormone action > abscisic acid > transport > abscisic acid transporter (AIT) (2):
Spipo14G0009000, Spipo21G0020300
